Peptidyl-diphthamide biosynthesis in Meleagris gallopavo

Class: Protein modification. Proteins placed by automatic annotation (unreviewed entries).

Member: diphthine--ammonia ligase (EC 6.3.1.14). Genes: LOC100545423 (G1NI69)
  diphthine-[translation elongation factor 2] + NH4(+) + ATP = diphthamide-[translation elongation factor 2] + AMP + diphosphate + H(+) [RHEA:19753]
Member: 2-(3-amino-3-carboxypropyl)histidine synthase (EC 2.5.1.108). Genes: DPH1 (G1N1B5)
  L-histidyl-[translation elongation factor 2] + S-adenosyl-L-methionine = 2-[(3S)-amino-3-carboxypropyl]-L-histidyl-[translation elongation factor 2] + S-methyl-5'-thioadenosine + H(+) [RHEA:36783]
Member: diphthine methyl ester synthase (EC 2.1.1.314). Genes: DPH5 (G1N4Q3)
  2-[(3S)-amino-3-carboxypropyl]-L-histidyl-[translation elongation factor 2] + 4 S-adenosyl-L-methionine = diphthine methyl ester-[translation elongation factor 2] + 4 S-adenosyl-L-homocysteine + 3 H(+) [RHEA:42652]
Other members. Genes: DPH2 (G1NC63)
